LPS lipid A biosynthesis in Planifilum fimeticola

Class: Bacterial outer membrane biogenesis. Proteins placed by automatic annotation (unreviewed entries).

Member: glucosamine-1-phosphate N-acetyltransferase (EC 2.3.1.157); UDP-N-acetylglucosamine diphosphorylase (EC 2.7.7.23). Genes: glmU (CLV97_11955, A0A2T0LCY2)
  alpha-D-glucosamine 1-phosphate + acetyl-CoA = N-acetyl-alpha-D-glucosamine 1-phosphate + CoA + H(+) [RHEA:13725]
  N-acetyl-alpha-D-glucosamine 1-phosphate + UTP + H(+) = UDP-N-acetyl-alpha-D-glucosamine + diphosphate [RHEA:13509]
